EMBL GEMs Halanaerobium praevalens DSM 2228: Nucleotides and nucleic acids
Organism: Halanaerobium praevalens DSM 2228
5 reactions and 2 genes.
The model file names no subsystems; reactions are grouped by the subsystem or pathway that their identifiers have in BiGG, VMH, KEGG or MetaCyc, so a group may be only a fragment of its pathway.

1. 3  nucleotidase  3  AMP (3NUCLE1), EC 3.1.3.6
   H2O + 3'-AMP → Adenosine + Phosphate  (cytosol)
   Genes: WP_014552400.1

2. 3  nucleotidase  3  UMP (3NUCLE2), EC 3.1.3.6
   H2O + 3'-UMP → Phosphate + Uridine  (cytosol)
   Genes: WP_014552400.1

3. 3  nucleotidase  3  cMP (3NUCLE3), EC 3.1.3.6
   H2O + 3'-cmp → Cytidine + Phosphate  (cytosol)
   Genes: WP_014552400.1

4. 3  nucleotidase  guanosine 3  phosphate (3NUCLE4), EC 3.1.3.6
   H2O + 3'-GMP → Guanosine + Phosphate  (cytosol)
   Genes: WP_014552400.1

5. Phosphoribosylaminoimidazole synthetase (PRAIS_1), EC 6.3.3.1
   ATP + 2-(Formamido)-N1-(5-phospho-D-ribosyl)acetamidine → ADP + 5-amino-1-(5-phospho-D-ribosyl)imidazole + H+ + Phosphate  (cytosol)
   Genes: WP_014552349.1

Genes: WP_014552400.1, WP_014552349.1